Organism: Trichuris suis. Proteins placed by automatic annotation (unreviewed entries).

Sub-pathway: selenocysteinyl-tRNA(Sec) from L-seryl-tRNA(Sec) (archaeal/eukaryal route)
Step 2 of 2: O-phospho-L-seryl-tRNA(Sec):L-selenocysteinyl-tRNA synthase (EC 2.9.1.2). Genes: M513_05345 (A0A085M9E3)
  O-phospho-L-seryl-tRNA(Sec) + selenophosphate + H2O = L-selenocysteinyl-tRNA(Sec) + 2 phosphate [RHEA:25041]

Pathway: selenocysteinyl-tRNA(Sec) biosynthesis (aminoacyl-trna biosynthesis) in Trichuris suis.
